LPS core biosynthesis in Agrobacterium tomkonis CFBP 6623

Class: Bacterial outer membrane biogenesis. Proteins placed by automatic annotation (unreviewed entries).

Member: lipid IVA 3-deoxy-D-manno-octulosonic acid transferase (EC 2.4.99.12). Genes: kdtA (AGR3A_Cc410060, A0A1S7Q7A7)
  lipid IVA (E. coli) + CMP-3-deoxy-beta-D-manno-octulosonate = alpha-Kdo-(2->6)-lipid IVA (E. coli) + CMP + H(+) [RHEA:28066]
